A KEGG organism pathway
Organism: Polynucleobacter wuianus (Prokaryotes > Bacteria > Betaproteobacteria > Polynucleobacter)
The steps and any description are KEGG's general ones. This genome's genes are matched to them by orthology.

Reaction sequence 1
1. Pyruvate + Thiamin diphosphate => 2-(alpha-Hydroxyethyl)thiamine diphosphate. Pyruvate + Thiamin diphosphate <=> 2-(alpha-Hydroxyethyl)thiamine diphosphate + CO2 (R00014, EC 1.2.4.1). Catalysed by pyruvate dehydrogenase E1 component: A8O14_04145.
2. 2-(alpha-Hydroxyethyl)thiamine diphosphate + Enzyme N6-(lipoyl)lysine <=> [Dihydrolipoyllysine-residue acetyltransferase] S-acetyldihydrolipoyllysine + Thiamin diphosphate (R03270, EC 1.2.4.1). Catalysed by pyruvate dehydrogenase E1 component: A8O14_04145.
3. [Dihydrolipoyllysine-residue acetyltransferase] S-acetyldihydrolipoyllysine => Acetyl-CoA + Enzyme N6-(dihydrolipoyl)lysine. Acetyl-CoA + Enzyme N6-(dihydrolipoyl)lysine <=> CoA + [Dihydrolipoyllysine-residue acetyltransferase] S-acetyldihydrolipoyllysine (R02569, EC 2.3.1.12). Catalysed by pyruvate dehydrogenase E2 component (dihydrolipoyllysine-residue acetyltransferase): A8O14_04150.
Alternative to steps 1-3: Pyruvate => Acetyl-CoA. Pyruvate + CoA + NAD+ <=> Acetyl-CoA + CO2 + NADH + H+ (R00209, EC 1.2.1.104). Catalysed by pyruvate dehydrogenase E1 component: A8O14_04145; dihydrolipoyl dehydrogenase: A8O14_04155, A8O14_04610; pyruvate dehydrogenase E2 component (dihydrolipoyllysine-residue acetyltransferase): A8O14_04150.
4. Enzyme N6-(dihydrolipoyl)lysine <=> Enzyme N6-(lipoyl)lysine. Enzyme N6-(dihydrolipoyl)lysine + NAD+ <=> Enzyme N6-(lipoyl)lysine + NADH + H+ (R07618, EC 1.8.1.4). Catalysed by dihydrolipoyl dehydrogenase: A8O14_04155, A8O14_04610.

Reaction sequence 2
1. Octanoyl-[acp] => [Lipoyl-carrier protein E2]-N6-octanoyl-L-lysine. Octanoyl-[acp] + Lipoyl-carrier protein E2 <=> [Lipoyl-carrier protein E2]-N6-octanoyl-L-lysine + Acyl-carrier protein (R12427, EC 2.3.1.181). Catalysed by lipoyl(octanoyl) transferase: A8O14_10925.
2. [Lipoyl-carrier protein E2]-N6-octanoyl-L-lysine => Enzyme N6-(dihydrolipoyl)lysine. [Lipoyl-carrier protein E2]-N6-octanoyl-L-lysine + [Fe-S] cluster scaffold protein carrying a [4Fe-4S]2+ cluster + 2 S-Adenosyl-L-methionine + 2 Reduced [2Fe-2S] ferredoxin + 8 H+ <=> Enzyme N6-(dihydrolipoyl)lysine + [Fe-S] cluster scaffold protein + 2 Hydrogen sulfide + 4 Fe2+ + 2 L-Methionine + 2 5'-Deoxyadenosine + 2 Oxidized [2Fe-2S] ferredoxin (R12423, EC 2.8.1.8). Catalysed by lipoyl synthase: A8O14_10920.
3. From the substrate of step 1: Octanoyl-[acp] => [Glycine cleavage system H]-N6-octanoyl-L-lysine. Octanoyl-[acp] + Glycine cleavage system H <=> [Glycine cleavage system H]-N6-octanoyl-L-lysine + Acyl-carrier protein (R12428, EC 2.3.1.181). Catalysed by lipoyl(octanoyl) transferase: A8O14_10925.
4. [Glycine cleavage system H]-N6-octanoyl-L-lysine => Dihydrolipoylprotein. [Glycine cleavage system H]-N6-octanoyl-L-lysine + [Fe-S] cluster scaffold protein carrying a [4Fe-4S]2+ cluster + 2 S-Adenosyl-L-methionine + 2 Reduced [2Fe-2S] ferredoxin + 8 H+ <=> Dihydrolipoylprotein + [Fe-S] cluster scaffold protein + 2 Hydrogen sulfide + 4 Fe2+ + 2 L-Methionine + 2 5'-Deoxyadenosine + 2 Oxidized [2Fe-2S] ferredoxin (R12424, EC 2.8.1.8). Catalysed by lipoyl synthase: A8O14_10920.

Further reactions
Dihydrolipoylprotein <=> Lipoylprotein. Dihydrolipoylprotein + NAD+ <=> Lipoylprotein + NADH + H+ (R03815, EC 1.8.1.4). Catalysed by dihydrolipoyl dehydrogenase: A8O14_04155, A8O14_04610.
2-Oxoglutarate + Thiamin diphosphate => 3-Carboxy-1-hydroxypropyl-ThPP. 2-Oxoglutarate + Thiamin diphosphate <=> 3-Carboxy-1-hydroxypropyl-ThPP + CO2 (R00621, EC 1.2.4.2). Catalysed by 2-oxoglutarate dehydrogenase E1 component: A8O14_04600.
3-Carboxy-1-hydroxypropyl-ThPP + Enzyme N6-(lipoyl)lysine <=> [Dihydrolipoyllysine-residue succinyltransferase] S-succinyldihydrolipoyllysine + Thiamin diphosphate (R03316, EC 1.2.4.2). Catalysed by 2-oxoglutarate dehydrogenase E1 component: A8O14_04600.
[Dihydrolipoyllysine-residue succinyltransferase] S-glutaryldihydrolipoyllysine => Enzyme N6-(dihydrolipoyl)lysine + Glutaryl-CoA. Glutaryl-CoA + Enzyme N6-(dihydrolipoyl)lysine <=> CoA + [Dihydrolipoyllysine-residue succinyltransferase] S-glutaryldihydrolipoyllysine (R02571, EC 2.3.1.61). Catalysed by 2-oxoglutarate dehydrogenase E2 component (dihydrolipoamide succinyltransferase): A8O14_04605.
[Dihydrolipoyllysine-residue succinyltransferase] S-succinyldihydrolipoyllysine => Succinyl-CoA + Enzyme N6-(dihydrolipoyl)lysine. Succinyl-CoA + Enzyme N6-(dihydrolipoyl)lysine <=> CoA + [Dihydrolipoyllysine-residue succinyltransferase] S-succinyldihydrolipoyllysine (R02570, EC 2.3.1.61). Catalysed by 2-oxoglutarate dehydrogenase E2 component (dihydrolipoamide succinyltransferase): A8O14_04605.

Other genes on the map
A8O14_00135: glycine cleavage system protein H [K02437]

This pathway is Lipoic acid metabolism - Polynucleobacter wuianus.
KEGG pathway pwu00785
Class: Metabolism > Metabolism of cofactors and vitamins

Modules complete in this genome
Pyruvate oxidation, pyruvate => acetyl-CoA (M00307)
Lipoic acid biosynthesis, plants and bacteria, octanoyl-ACP => dihydrolipoyl-E2/H (M00881)
